Carbohydrate-active enzymes of one genome, by CAZy family (JGI protein ids).
Glycoside Hydrolases (GH) in 254 proteins; GlycosylTransferases (GT) in 92 proteins; Polysaccharide Lyases (PL) in 11 proteins; Carbohydrate Esterases (CE) in 24 proteins; Auxiliary Activitys (AA) in 81 proteins; Carbohydrate-Binding Modules (CBM) in 64 proteins

GH1
  92039
  32542
  95159
GH2
  83920
  32056
  86092
  50731
GH3
  40528
  97125
  47643
  40280
  67173
  46797
  41806
  93768
  31858
  87563
  81797
  37268
GH5
  51622
  86198
  81708
  45846
  47994
  88357
  31423
  95359
  92845
  45337
  65481
  45840
  45987
  34482
  85623
  70297
GH7
  84166
GH7+CBM1
  92622
  79399
  52133
GH9
  49096
GH10
  45944
GH11
  50552
GH11+CBM1
  33865
GH12
  77896
  42958
  80952
GH13
  32562
  45476
  71339
  57895
  51142
  74049
  55547
  33716
  81149
GH13+CBM20
  72958
GH13+GH133
  97533
GH13+GT5
  85839
  78905
GH15
  41435
GH15+CBM20
  41874
  39422
  41835
GH16
  93948
  31528
  67102
  39254
  79520
  94095
  66927
  97405
  96651
  84930
  93755
  79816
  42069
  89433
  83818
  87611
  45000
  94828
  67364
  45999
  65774
  41208
  82478
  41765
  87439
  94387
  77775
GH17
  94410
  49145
  88702
  35287
  81014
GH18
  78008
  74905
  35947
  37112
  45015
  97223
  92388
  33187
  93386
  48469
  65968
GH18+CBM5
  84120
  94725
  84124
  71228
GH18+CBM5+CBM5
  77546
GH20
  35044
  53580
  49147
GH23
  78960
GH25
  78486
GH26
  96042
GH27
  35898
  50443
  88232
  42098
GH27+CBMnc
  96999
GH28
  79937
  55696
  76075
  47042
  37928
  78784
  36513
  82343
  89159
  35382
  79457
GH29
  37417
GH30
  55055
  80056
  45709
  85150
GH31
  86549
  83210
  51410
  86895
  80714
GH35
  73962
  50310
  81448
  33923
GH37
  45505
  42284
GH38
  78810
GH39
  97425
GH43
  44229
  45902
  92248
GH43+CBM35
  38381
  37587
GH43+CBM91
  39790
GH45
  49450
  67338
  36415
GH47
  95821
  95171
  31980
  79034
  84729
  14480
  55957
  81879
  56654
GH51
  91269
  88701
  96031
GH53
  91459
  77779
GH55
  34486
  34442
GH63
  93330
GH71
  42771
  83964
  44641
  51334
  69920
  92421
  45894
  33760
GH72
  88374
GH72+CBM43
  68570
  39474
GH74+CBM1
  43066
GH75
  78263
  78262
GH76
  78251
  84682
GH78
  95215
  34975
GH79
  87711
  93550
  48032
  37900
  97360
  55900
  96764
  35431
GH85
  81564
GH88
  92355
GH92
  70851
  54395
  45130
  41886
  47148
GH93
  48843
GH95
  53385
  46722
GH105
  84634
  83506
GH106
  68978
GH115
  47610
GH125
  92909
GH128
  68868
  79741
  92899
  53146
  47859
GH131+CBM1
  84623
GH152
  91915
  41941
  41074
GH154
  41422
GH195
  33719
  19797
  47860
GHnc
  35082
  94238
  91777
  44307
  41750
  94782
  70458
  93727
  35033
  33945
  84703
GT1
  67759
  80124
  49017
  84705
  72434
  94356
  48702
  35441
  87983
  92472
  42892
  91688
GT2
  84175
  44890
  31954
  44611
  93872
  87805
  54284
  83855
  20779
  95856
  95351
  92701
  94991
  87706
GT3
  47233
GT4
  84261
  48790
  91519
  87100
GT5
  87251
  90028
  52469
GT8
  46868
  44825
  41751
GT15
  94549
  53966
  38859
  94483
  37723
  96500
  89150
  53434
  78586
GT17
  93052
GT20
  45587
  84656
  32167
  50686
  81837
GT21
  39184
GT22
  92302
  68504
  33692
GT24
  54635
GT31
  43361
GT32
  19080
GT33
  43562
GT35
  38007
GT39
  94696
  80359
  86799
GT48
  41034
  40963
GT49
  92432
GT50
  53230
GT57
  43773
  37976
GT58
  43834
GT59
  50771
GT66
  46043
GT69
  31375
GT76
  44889
GT90
  47274
  88684
  41918
  87641
  45858
  69506
  87640
  65862
GTnc
  87564
  83320
  74327
  42243
  48926
  94115
  86704
PL1
  94944
  95353
  39742
PL4
  55399
PL7
  48976
  93601
PL14
  50076
  94053
PL35
  87166
PL38
  81212
PL42
  66893
CE1+CBM1
  78775
  82743
CE4
  55272
  41281
  68797
  31664
  43935
  68798
  87116
CE8
  40950
  95411
  86485
CE9
  94767
CE12
  46389
  45048
CE16
  95180
  37682
  32838
  86034
CEnc
  42633
  43921
  47340
  82063
AA1
  83575
  83671
  50105
  88863
  39107
  54381
  53271
  66452
  88771
  53799
  80992
  54191
  86070
  83902
  92167
AA2
  69386
  81993
  47177
  96479
  36722
AA3
  44408
  83399
  94021
  94756
  38991
  41584
  80094
  40458
  76867
  81780
  35081
  83389
  87681
  38923
  96194
  94223
  45267
  70767
  55593
  54239
  73830
  55966
  48829
  97135
  85964
  52502
  92923
  55700
  95936
AA3+AA3
  73831
AA5
  35198
  44332
  58644
  49772
  2648
  34066
  94833
AA6
  96325
  38373
AA7
  69658
  49406
  69657
AA8+AA3
  96519
AA9
  40361
  93447
  30222
  73101
  35764
  86278
  44131
  91998
  86471
AA9+CBM1
  55370
  85857
  55367
AA14
  76597
  92941
  50400
  24965
  41827
CBM1
  44899
  96798
CBM1+CE15
  66060
CBM1+GH10
  36885
  81261
CBM1+GH3
  41620
CBM1+GH5
  45188
  85101
  90364
  85100
  84023
CBM1+GH6
  8714
CBM12
  81911
CBM13
  50048
  38313
CBM18+GH16
  69290
CBM21
  34267
CBM48
  7508
CBM48+GH13
  45076
CBM50
  79912
  46767
  82352
CBM50+CBM50
  84411
  75997
  79913
  79738
  69206
  84412
CBM67+CBM67
  78620
  66504
  19558
  11785
  78621
CBMnc
  87723
  83084
  34163
  80281
  80283

Name of this entry: Lentinula raphanica TFB9929 ss4 v1.0 (Lenrap1_155).